One subsystem of cokagem C.okamuranus carotenoid curated, a genome-scale metabolic model of Cladosiphon okamuranus: 4 reactions and 36 genes.

reaction | equation | compartment | EC | gene rule | PMID
acylglycerol lipase | 2-oleoylglycerol + H2O → glycerol + oleate + H+ | cytosol | - | (g3780.t1) or (g6587.t1) or (g12527.t1) or (g17479.t1) or (g9435.t1) or (g10150.t1) or (g12272.t1) or (g4439.t1) or (g6710.t1) or (g6711.t1) or (g13848.t2) or (g11498.t1) or (g13848.t1) or (g11496.t1) or (g8116.t1) or (g7723.t1) or (g16809.t1) or (g18598.t1) or (g10224.t1) or (g5974.t1) or (g8116.t2) or (g8733.t1) or (g16360.t1) or (g4744.t1) or (g16891.t1) or (g11824.t1) or (g4122.t1) | -
1-oleoylglycerol lipase | 1-oleoyl-sn-glycerol + H2O → H+ + oleate + glycerol | cytosol | - | (g3780.t1) or (g6587.t1) or (g12527.t1) or (g10150.t1) or (g17479.t1) or (g9435.t1) or (g12272.t1) or (g4439.t1) or (g6710.t1) or (g6711.t1) or (g13848.t2) or (g11498.t1) or (g13848.t1) or (g11496.t1) or (g8116.t1) or (g7723.t1) or (g16809.t1) or (g18598.t1) or (g10224.t1) or (g5974.t1) or (g8116.t2) or (g8733.t1) or (g16360.t1) or (g4744.t1) or (g16891.t1) or (g11824.t1) or (g4122.t1) | -
2-monoacylglycerol acyltransferase | oleoyl-CoA + 2-oleoylglycerol → 1,2-dioleoylglycerol + CoA | cytosol | - | (g14799.t1) or (g18475.t1) or (g7002.t1) or (g11263.t1) or (g3938.t1) or (g12563.t1) or (g7414.t1) | -
diacylglycerol kinase | 2-oleoylglycerol + CTP → CDP + 1-oleyl-2-lyso-phosphatidate + H+ | cytosol | - | (g4831.t1) or (g5809.t1) | -

Genes: g3780.t1, g6587.t1, g12527.t1, g17479.t1, g9435.t1, g10150.t1, g12272.t1, g4439.t1, g6710.t1, g6711.t1, g13848.t2, g11498.t1, g13848.t1, g11496.t1, g8116.t1, g7723.t1, g16809.t1, g18598.t1, g10224.t1, g5974.t1, g8116.t2, g8733.t1, g16360.t1, g4744.t1, g16891.t1, g11824.t1, g4122.t1, g14799.t1, g18475.t1, g7002.t1, g11263.t1, g3938.t1, g12563.t1, g7414.t1, g4831.t1, g5809.t1

Subsystem: monoacylglycerol metabolism (yeast)